# PH01000842G0220 targets

Organism: Phyllostachys heterocycla
Source: PlantRegMap
Method: promoter scan with the factor's binding motif, no further support

Genes with the motif in their promoter (283):
PH01001614G0280, PH01000017G2310, PH01001030G0530, PH01000010G1020, PH01002157G0050, PH01000069G1810, PH01000025G1070, PH01000251G0800, PH01002268G0050, PH01001832G0040, PH01000017G0370, PH01001642G0270, PH01000816G0230, PH01000281G0240, PH01000416G1010, PH01000431G0760, PH01000599G0790, PH01000177G1220, PH01000666G0650, PH01001525G0290, PH01000716G0580, PH01001348G0470, PH01002311G0290, PH01001038G0450, PH01000400G0800,
PH01174972G0010, PH01002853G0220, PH01004583G0070, PH01002028G0290, PH01001366G0330, PH01000153G0090, PH01000439G0630, PH01000697G0140, PH01076749G0010, PH01000421G0500, PH01003930G0110, PH01001551G0260, PH01003131G0110, PH01000781G0430, PH01000207G0510, PH01001035G0450, PH01003123G0070, PH01001096G0120, PH01000498G0070, PH01000191G1400, PH01000113G1270, PH01000068G1440, PH01001917G0240, PH01000536G0710, PH01000501G0450,
PH01000181G1410, PH01002777G0100, PH01000157G0980, PH01000068G0620, PH01004165G0040, PH01003200G0130, PH01000029G1950, PH01000144G1610, PH01000451G0320, PH01002392G0170, PH01000080G1010, PH01000112G0030, PH01000120G1210, PH01001472G0290, PH01004043G0170, PH01003371G0190, PH01000096G0450, PH01005917G0020, PH01006571G0020, PH01000915G0720, PH01000096G1020, PH01000184G0930, PH01000206G1170, PH01002743G0060, PH01000280G1090,
PH01000509G0810, PH01001601G0380, PH01000062G1790, PH01001973G0030, PH01000044G1140, PH01000193G0030, PH01000389G0860, PH01001351G0420, PH01001024G0220, PH01000382G0290, PH01000429G1070, PH01002194G0200, PH01002996G0240, PH01001101G0220, PH01003243G0130, PH01000333G0160, PH01000332G0310, PH01003422G0210, PH01002049G0150, PH01001937G0190, PH01005628G0040, PH01000272G0900, PH01000517G0590, PH01005626G0040, PH01000056G0170,
PH01001234G0370, PH01001355G0360, PH01000129G1420, PH01000881G0350, PH01000341G0150, PH01001921G0180, PH01005323G0010, PH01002976G0070, PH01000136G0330, PH01000047G0010, PH01003356G0050, PH01001852G0400, PH01000429G0400, PH01001592G0250, PH01000162G0690, PH01004826G0040, PH01000572G0410, PH01000413G0480, PH01000203G1140, PH01000067G0320, PH01000890G0270, PH01000260G0590, PH01000308G1050, PH01000626G0430, PH01000725G0260,
PH01001760G0290, PH01000012G1640, PH01000239G0370, PH01001222G0410, PH01000574G0140, PH01001843G0290, PH01000458G0690, PH01081018G0010, PH01003612G0020, PH01001010G0180, PH01001960G0200, PH01000738G0100, PH01001010G0200, PH01000343G0850, PH01000400G0680, PH01000063G1800, PH01004521G0090, PH01000291G0470, PH01000117G1210, PH01000668G0570, PH01002280G0320, PH01004537G0030, PH01000067G1770, PH01000021G1110, PH01000072G0430,
PH01001191G0450, PH01000869G0080, PH01000299G1210, PH01001748G0140, PH01000690G0410, PH01001737G0470, PH01000370G0270, PH01002373G0090, PH01002328G0260, PH01000038G0910, PH01001921G0420, PH01000743G0100, PH01000068G1320, PH01002457G0030, PH01002879G0160, PH01000020G1700, PH01000561G0010, PH01000464G0120, PH01000412G0910, PH01002033G0310, PH01000263G0390, PH01000083G0280, PH01001601G0390, PH01000324G0830, PH01000139G0970,
PH01000300G0610, PH01001064G0020, PH01000044G0920, PH01000323G0020, PH01000064G1360, PH01000177G1300, PH01003554G0180, PH01000062G1410, PH01001982G0120, PH01000780G0390, PH01001639G0350, PH01001407G0470, PH01156607G0010, PH01001262G0080, PH01000740G0630, PH01000115G0510, PH01000468G0370, PH01000397G0940, PH01002867G0190, PH01000836G0280, PH01002623G0230, PH01000496G0250, PH01000002G2770, PH01001513G0480, PH01196610G0010,
PH01000345G0270, PH01000055G1140, PH01128416G0010, PH01000693G0340, PH01028464G0010, PH01002312G0120, PH01001985G0220, PH01000524G0690, PH01000082G1360, PH01001034G0300, PH01000080G1070, PH01000496G0330, PH01000464G0130, PH01003000G0050, PH01002740G0040, PH01000003G0620, PH01002004G0330, PH01001550G0390, PH01002816G0040, PH01000404G0290, PH01210430G0010, PH01000317G0060, PH01000664G0490, PH01000345G0790, PH01002740G0380,
PH01000534G0370, PH01000404G0440, PH01000159G0330, PH01003724G0180, PH01000020G1390, PH01002290G0110, PH01000213G0590, PH01001198G0190, PH01000534G0710, PH01003826G0070, PH01000440G0290, PH01002487G0230, PH01001878G0200, PH01000197G0050, PH01003126G0080, PH01000313G0830, PH01000209G0370, PH01000673G0360, PH01002819G0050, PH01001115G0120, PH01005245G0090, PH01000121G0990, PH01003578G0170, PH01002550G0080, PH01000028G0610,
PH01001668G0500, PH01000136G1320, PH01000016G1870, PH01003007G0250, PH01001385G0260, PH01000057G1690, PH01006110G0020, PH01000679G0310, PH01000679G0100, PH01000109G0700, PH01005189G0060, PH01006697G0020, PH01000078G0700, PH01002742G0240, PH01000206G0790, PH01000171G1230, PH01000319G0520, PH01000015G1970, PH01000116G0770, PH01001742G0260, PH01000349G0220, PH01001016G0150, PH01006533G0050, PH01000701G0030, PH01001898G0230,
PH01000056G0510, PH01000861G0140, PH01000451G0310, PH01001372G0350, PH01000304G0290, PH01000262G0330, PH01002050G0070, PH01003726G0110
